EMBL GEMs Fulvivirga imtechensis AK7: Cysteine Metabolism
Organism: Fulvivirga imtechensis AK7
13 reactions and 24 genes.
The model file names no subsystems; reactions are grouped by the subsystem or pathway that their identifiers have in BiGG, VMH, KEGG or MetaCyc, so a group may be only a fragment of its pathway.

1. Alanyl aminopeptidase (cys-gly), EC 3.4.13.18
   Cys-Gly + H2O -> L-Cysteine + Glycine  (cytosol)
   Genes: WP_009579681.1 or WP_009579965.1 or WP_040495008.1

2. Cysteine synthase  Thiosulfate, EC 2.5.1.47, 2.5.1.49, 4.2.99.8
   O-Acetyl-L-serine + Reduced thioredoxin + Thiosulfate <-> Acetate + L-Cysteine + H+ + Sulfite + Oxidized thioredoxin  (cytosol)
   Genes: WP_009577987.1

3. Cysteine Desulfhydrase, EC 4.4.1.8
   L-Cysteine + H2O -> Hydrogen sulfide + Ammonium + Pyruvate  (cytosol)
   Genes: WP_009577752.1 or WP_009581820.1 or WP_009582558.1

4. Cysteine synthase, EC 2.5.1.65
   O-Acetyl-L-serine + Hydrogen sulfide -> Acetate + L-Cysteine + H+  (cytosol)
   Genes: WP_009577987.1 or WP_009579133.1 or WP_009579242.1 or WP_009581500.1

5. Cysteine desulfurase
   L-Cysteine -> L-Alanine + Sulfur  (cytosol)
   Genes: WP_009579681.1

6. Cysteine transaminase, EC 2.6.1.3
   2-Oxoglutarate + L-Cysteine <-> L-Glutamate + Mercaptopyruvate  (cytosol)
   Genes: WP_009582022.1

7. Cysteine synthase, EC 2.5.1.47, 2.5.1.65
   O-Acetyl-L-serine + Hydrogen sulfide -> Acetate + L-Cysteine  (cytosol)
   Genes: WP_009577987.1

8. Sulfate adenyltransferase, EC 2.7.7.4
   ATP + GTP + H2O + Sulfate -> Adenosine 5'-phosphosulfate + GDP + Phosphate + Diphosphate  (cytosol)
   Genes: WP_040497139.1 or (WP_009580468.1 and WP_009580470.1)

9. Adenylyl-sulfate kinase, EC 2.7.1.25
   Adenosine 5'-phosphosulfate + ATP -> ADP + H+ + 3'-Phosphoadenylyl sulfate  (cytosol)
   Genes: WP_009580467.1 or WP_009580939.1 or (WP_009580468.1 and WP_009580470.1)

10. Phosphoadenylyl-sulfate reductase (thioredoxin), EC 1.8.4.8
   3'-Phosphoadenylyl sulfate + Reduced thioredoxin -> 2 H+ + Adenosine 3',5'-bisphosphate + Sulfite + Oxidized thioredoxin  (cytosol)
   Genes: WP_009581029.1 or WP_009582554.1 or WP_009583241.1 or (WP_009578841.1 and WP_009583241.1) or (WP_009580544.1 and WP_009583241.1) or (WP_009581029.1 and WP_009583241.1)

11. 3',5'-bisphosphate nucleotidase, EC 3.1.3.7
   H2O + Adenosine 3',5'-bisphosphate -> AMP + Phosphate  (cytosol)
   Genes: WP_009580466.1

12. Serine O-acetyltransferase, EC 2.3.1.30
   Acetyl-CoA + L-Serine <-> O-Acetyl-L-serine + CoA  (cytosol)
   Genes: WP_009581499.1

13. O-acetyl-L-serine sulfhydrylase, EC 2.5.1.47
   O-Acetyl-L-serine + Thiosulfate -> Acetate + S-Sulfo-L-cysteine  (cytosol)
   Genes: WP_009577987.1 or WP_009580589.1 or WP_009581500.1